# MINDY3
Organism: Homo sapiens
Evidence: text mining, prediction, high-throughput screens or automatic expansion of pathway diagrams; not curated as such by hand
Identifier: Q9H8M7
Protein name: Ubiquitin carboxyl-terminal hydrolase MINDY-3

Text-mined or predicted regulation:
1. Transcription factors without a cited paper, each regulates transcription of MINDY3: CEBPA, CTCF, EGR1, FOS, FOXA1, GATA3, STAT1 [PAZAR, DoRothEA confidence D]; CEBPG, ESR2, HIF1A, HOXB13, KLF3, STAT5B [ReMap, DoRothEA confidence D]; ETS1 [JASPAR, PAZAR, DoRothEA confidence C]